RNA processing > organelle machinery > RNA modification > C-to-U RNA editing > PPR-type RNA editing factor activities > RNA editing factor (MEF12)
Manihot esculenta, MapMan bin assignment (MapMan store resource 540)

Identifier: 16.6.2.2.4.10
Parent bin: RNA processing > organelle machinery > RNA modification > C-to-U RNA editing > PPR-type RNA editing factor activities

Genes assigned to this bin (1):
- LOC110606962 (pentatricopeptide repeat-containing protein At3g09040, mitochondrial)
